Pantoea.stewartii_4_model (LanCong07/maize): Transport, Outer Membrane Porin
Organism: Pantoea stewartii
22 reactions.
The model file names no subsystems; reactions are grouped by the subsystem or pathway that their identifiers have in BiGG, VMH, KEGG or MetaCyc, so a group may be only a fragment of its pathway.

reaction | equation | compartment | EC | gene rule | PMID
CO2tex: CO2 transport via diffusion (extracellular to periplasm) | CO2 [extracellular space] ⇌ CO2 [periplasm] | several | - | none (spontaneous) | -
H2Otex: H2O transport via diffusion (extracellular to periplasm) | H2O [extracellular space] ⇌ H2O [periplasm] | several | - | none (spontaneous) | -
O2tex: Oxygen transport via diffusion (extracellular to periplasm) | O2 [extracellular space] ⇌ O2 [periplasm] | several | - | none (spontaneous) | -
Boundary reactions, extracellular space, both ways: L-alanine-D-glutamate-meso-2,6-diaminoheptanedioate; L-alanine-D-glutamate-meso-2,6-diaminoheptanedioate-D-alanine; N-Acetyl-D-glucosamine; Aminoimidazole-riboside; D-Alanyl-D-alanine; N-Acetyl-D-glucosamine(anhydrous)N-Acetylmuramic acid; Chloramphenicol; Doxorubicin; D-Lactate; Fe2+; Iron (Fe3+); Fusidic acid; Glycolate; Indole; L-Lactate; Propanal; L-Prolinylglycine; Trehalose; Tetracycline.